Glycolysis in Microbacterium schleiferi

Class: Carbohydrate degradation. Proteins placed by automatic annotation (unreviewed entries).

Sub-pathway: D-glyceraldehyde 3-phosphate and glycerone phosphate from D-glucose
Step 2 of 4: glucose-6-phosphate isomerase (EC 5.3.1.9). Genes: pgi (IT882_06565, A0A7S8MYM8), pgi (IT882_07095, A0A7S8MYT7)
  alpha-D-glucose 6-phosphate = beta-D-fructose 6-phosphate [RHEA:11816]
Step 3 of 4: 6-phosphofructokinase (EC 2.7.1.11). Genes: pfkA (IT882_04770, A0A7S8RI48)
  beta-D-fructose 6-phosphate + ATP = beta-D-fructose 1,6-bisphosphate + ADP + H(+) [RHEA:16109]
Step 4 of 4: fructose-bisphosphate aldolase (EC 4.1.2.13). Genes: fbaA (IT882_10690, A0A7S8RG93)
  beta-D-fructose 1,6-bisphosphate = D-glyceraldehyde 3-phosphate + dihydroxyacetone phosphate [RHEA:14729]

Sub-pathway: D-glyceraldehyde 3-phosphate from glycerone phosphate
Step 1 of 1: triose-phosphate isomerase (EC 5.3.1.1). Genes: tpiA (IT882_07065, A0A7S8MYR4)
  D-glyceraldehyde 3-phosphate = dihydroxyacetone phosphate [RHEA:18585]

Sub-pathway: pyruvate from D-glyceraldehyde 3-phosphate
Step 2 of 5: phosphoglycerate kinase (EC 2.7.2.3). Genes: pgk (IT882_07060, A0A7S8MZR8)
  (2R)-3-phosphoglycerate + ATP = (2R)-3-phospho-glyceroyl phosphate + ADP [RHEA:14801]
Step 3 of 5: phosphoglycerate mutase (2,3-diphosphoglycerate-dependent) (EC 5.4.2.11); phosphoglycerate mutase (2,3-diphosphoglycerate-independent) (EC 5.4.2.12). Genes: gpmA (IT882_12015, A0A7S8MVD9)
  (2R)-2-phosphoglycerate = (2R)-3-phosphoglycerate [RHEA:15901]
Step 4 of 5: phosphopyruvate hydratase (EC 4.2.1.11). Genes: eno (IT882_10875, A0A7S8RG99)
  (2R)-2-phosphoglycerate = phosphoenolpyruvate + H2O [RHEA:10164]
Step 5 of 5: pyruvate kinase (EC 2.7.1.40). Genes: pyk (IT882_09120, A0A7S8MUU9), pyk (IT882_07460, A0A7S8RIU4)
  pyruvate + ATP = phosphoenolpyruvate + ADP + H(+) [RHEA:18157]
